Carbohydrate-active enzymes of one genome, by CAZy family (locus or protein name [GenBank protein]).
Glycoside Hydrolases (GH) in 52 proteins; GlycosylTransferases (GT) in 36 proteins; Carbohydrate Esterases (CE) in 1 proteins; Auxiliary Activitys (AA) in 1 proteins; Carbohydrate-Binding Modules (CBM) in 14 proteins

GH1
  LpLQ80_04030 [AWI39723.1]
  LpLQ80_15395 [AWI41842.1]
  LpLQ80_11950 [AWI41195.1]
  LpLQ80_14970 [AWI41758.1]
  LpLQ80_14990 [AWI41762.1]
  LpLQ80_14985 [AWI41761.1]
  LpLQ80_12925 [AWI41373.1]
  LpLQ80_11955 [AWI41196.1]
  LpLQ80_05985 [AWI40070.1]
GH2
  LpLQ80_14795 [AWI41727.1]
GH13
  LpLQ80_00865 [AWI39135.1]
  LpLQ80_00775 [AWI39118.1]
  LpLQ80_13785 [AWI41536.1]
  LpLQ80_00850 [AWI39133.1]
  LpLQ80_00115 [AWI38997.1]
  LpLQ80_15450 [AWI41853.1]
  LpLQ80_10505 [AWI40918.1]
  LpLQ80_00800 [AWI39123.1]
  LpLQ80_01145 (TreC) [AWI39186.1]
GH20
  LpLQ80_15470 [AWI41857.1]
GH25
  LpLQ80_12110 [AWI41938.1]
  LpLQ80_13265 [AWI41439.1]
  LpLQ80_05165 [AWI39931.1]
  LpLQ80_07615 [AWI40390.1]
GH25+CBM50
  LpLQ80_03005 [AWI39530.1]
  LpLQ80_09010 [AWI40655.1]
GH31
  LpLQ80_15020 [AWI41768.1]
GH32
  LpLQ80_00840 [AWI39131.1]
GH36
  LpLQ80_00830 [AWI39129.1]
  LpLQ80_14805 [AWI41729.1]
GH38
  LpLQ80_13835 [AWI41546.1]
  LpLQ80_15405 [AWI41844.1]
  LpLQ80_14955 (fragment) [AWI41953.1]
GH42
  LpLQ80_14730 [AWI41714.1]
GH65
  LpLQ80_15005 [AWI41765.1]
  LpLQ80_00810 [AWI39125.1]
  LpLQ80_00130 [AWI39000.1]
  LpLQ80_07450 [AWI40359.1]
GH73
  LpLQ80_05005 [AWI39901.1]
  LpLQ80_11410 [AWI41087.1]
GH78
  LpLQ80_14750 [AWI41718.1]
  LpLQ80_14740 [AWI41716.1]
GH85+CBM32
  LpLQ80_00815 [AWI39126.1]
GH92
  LpLQ80_15420 [AWI41847.1]
GH125
  LpLQ80_15410 [AWI41845.1]
GH170
  LpLQ80_11905 [AWI41186.1]
  LpLQ80_14930 [AWI41751.1]
GHnc
  LpLQ80_09045 [AWI40662.1]
GT2
  LpLQ80_16520 [AWI42103.1]
  LpLQ80_09370 [AWI40725.1]
  LpLQ80_07865 [AWI40438.1]
  LpLQ80_06565 [AWI40184.1]
  LpLQ80_11975 [AWI41200.1]
  LpLQ80_11680 [AWI41141.1]
  LpLQ80_07600 [AWI40387.1]
  LpLQ80_08965 [AWI40648.1]
  LpLQ80_01770 [AWI39308.1]
  LpLQ80_09550 [AWI40761.1]
  LpLQ80_06140 [AWI40099.1]
GT4
  LpLQ80_16585 [AWI42113.1]
  LpLQ80_16535 [AWI42106.1]
  LpLQ80_16525 [AWI42104.1]
  LpLQ80_05445 [AWI39986.1]
  LpLQ80_10880 [AWI40987.1]
  LpLQ80_09380 [AWI40727.1]
  LpLQ80_09385 [AWI40728.1]
  LpLQ80_05440 [AWI39985.1]
  LpLQ80_05610 [AWI40003.1]
  LpLQ80_01175 [AWI39192.1]
  LpLQ80_12250 [AWI41245.1]
  LpLQ80_05640 [AWI40009.1]
  LpLQ80_11450 [AWI41095.1]
  LpLQ80_12245 [AWI41244.1]
  LpLQ80_05645 [AWI40010.1]
GT5
  LpLQ80_00105 [AWI38995.1]
GT26
  LpLQ80_02425 [AWI39428.1]
GT28
  LpLQ80_09775 (MurG) [AWI40802.1]
GT35
  LpLQ80_00110 [AWI38996.1]
GT51
  LpLQ80_07550 [AWI40378.1]
  LpLQ80_06030 [AWI40078.1]
GT119
  LpLQ80_09540 [AWI40759.1]
  LpLQ80_10615 [AWI40938.1]
  LpLQ80_08990 [AWI40653.1]
GTnc
  LpLQ80_16505 [AWI42100.1]
CE9
  LpLQ80_02415 (NagA) [AWI39426.1]
AA10
  LpLQ80_07320 [AWI40333.1]
CBM34+GH13
  LpLQ80_11860 [AWI41177.1]
CBM48+GH13
  LpLQ80_00090 [AWI38992.1]
CBM50
  LpLQ80_16390 [AWI42081.1]
  LpLQ80_14535 [AWI41949.1]
  LpLQ80_01330 [AWI39223.1]
  LpLQ80_01325 [AWI39222.1]
  LpLQ80_12260 [AWI41246.1]
  LpLQ80_08090 [AWI40483.1]
CBM50+CBM50
  LpLQ80_09645 [AWI40777.1]
CBM50+GHnc
  LpLQ80_12945 [AWI41377.1]
  LpLQ80_12940 [AWI41376.1]

The entry described above is Lactiplantibacillus plantarum LQ80.